CTP biosynthesis via de novo pathway in Haloflavibacter putidus

Class: Pyrimidine metabolism. Proteins placed by automatic annotation (unreviewed entries).

Sub-pathway: UDP from UMP (UMPK route)
Step 1 of 1: UMP kinase (EC 2.7.4.22). Genes: pyrH (FKR84_00080, A0A508A3I1)
  UMP + ATP = UDP + ADP [RHEA:24400]

Sub-pathway: CTP from UDP
Step 2 of 2: CTP synthase (glutamine hydrolyzing) (EC 6.3.4.2). Genes: pyrG (FKR84_11255, A0A507ZD42)
  UTP + L-glutamine + ATP + H2O = CTP + L-glutamate + ADP + phosphate + 2 H(+) [RHEA:26426]
  UTP + NH4(+) + ATP = CTP + ADP + phosphate + 2 H(+) [RHEA:16597]
  L-glutamine + H2O = L-glutamate + NH4(+) [RHEA:15889]
